Clusters of the STRING functional association network
Organism: Cronobacter dublinensis subsp. dublinensis LMG 23823

Uracil catabolic process, and tRNA wobble uridine modification: ALB66341.1, rutF, rutE, rutD, rutC, rutB, rutA, ALB66348.1, ALB67221.1, ALB67222.1, ALB67223.1, cmoA, cmoB
Uracil catabolic process: rutF, rutD, rutC, rutB, rutA
tRNA wobble uridine modification, and Isochorismatase family: ALB67221.1, ALB67222.1, ALB67223.1, cmoA, cmoB
Mixed, incl. DUF218 domain, and Serine transport: sstT, ALB65400.1, ALB65401.1, ALB65402.1, ALB65403.1, rlmG
Mixed, incl. Domain present in PSD-95, Dlg, and ZO-1/2., and mRNA processing: ALB65308.1, ALB65309.1, uppS, cdsA, ALB65686.1, bamA, recO, era, rnc, ALB67779.1, lepA, ALB67781.1, rseB, ALB67783.1, ALB67784.1, ALB67785.1
Mixed, incl. mRNA processing, and Positive regulation of translation: recO, era, rnc, ALB67779.1, lepA, ALB67781.1, rseB, ALB67783.1, ALB67784.1, ALB67785.1
Mixed, incl. Positive regulation of secretion, and MAATS-type transcriptional repressor, C-terminal region: ALB65278.1, ALB65812.1, ALB65868.1, ALB65927.1, ALB65928.1, ttcA, zntB, ALB66903.1, ALB66993.1, ALB67033.1, ALB67571.1, ALB68499.1, ALB68506.1, ALB68507.1
Mixed, incl. STAS domain, and Mechanosensitive ion channel porin domain: ALB65927.1, ALB65928.1, zntB, ALB66903.1, ALB67033.1, ALB67571.1
Positive regulation of secretion, and Phosphate acyltransferases: ALB65812.1, ALB66993.1, ALB68499.1, ALB68506.1, ALB68507.1
Mixed, incl. mRNA processing, and Positive regulation of translation: recO, era, rnc, ALB67779.1, lepA
Phosphotransferase system (PTS), and Amino sugar metabolic process: ALB65027.1, ALB65028.1, mtlD, ALB65100.1, ALB65105.1, ALB65324.1, ALB65325.1, ALB65326.1, ALB65383.1, ALB65384.1, ALB65385.1, ALB65837.1, ALB65969.1, ALB66070.1, ALB66071.1, nagA, nagB, ALB66074.1, ALB66078.1, ALB66171.1, ALB66172.1, ALB66427.1, nagZ, nagK, ALB66525.1, anmK, ALB66663.1, ALB66666.1, ALB66898.1, ALB67110.1, ALB67111.1, ALB67112.1, cutC, ALB67456.1, fruK, ALB67458.1, ALB67654.1, ALB67655.1, ALB67656.1, ALB67737.1, ALB67738.1, ALB67770.1, murQ, nanE, ALB67978.1, ALB68017.1, ALB68211.1
Phosphotransferase system, and Amino sugar metabolic process: ALB65027.1, ALB65028.1, ALB65105.1, ALB65383.1, ALB65384.1, ALB65969.1, ALB66070.1, ALB66071.1, nagA, nagB, ALB66074.1, ALB66078.1, ALB66171.1, ALB66172.1, ALB66427.1, nagZ, nagK, anmK, ALB66663.1, cutC, ALB67654.1, ALB67656.1, ALB67737.1, ALB67738.1, ALB67770.1, murQ, nanE, ALB67978.1
Phosphotransferase system, and Amino sugar metabolic process: ALB65027.1, ALB65028.1, ALB65105.1, ALB65383.1, ALB65384.1, ALB65969.1, ALB66074.1, ALB66078.1, ALB66171.1, ALB66172.1, ALB66427.1, nagZ, nagK, anmK, ALB66663.1, ALB67654.1, ALB67656.1, ALB67737.1, ALB67738.1, ALB67770.1, murQ, nanE, ALB67978.1
Phosphotransferase system, and ROK family: ALB65027.1, ALB65028.1, ALB65105.1, ALB65383.1, ALB65384.1, ALB65969.1, ALB66171.1, ALB66172.1, ALB66427.1, ALB66663.1, ALB67654.1, ALB67656.1, ALB67737.1, ALB67738.1, ALB67770.1, ALB67978.1
Phosphotransferase system, EIIB, and Family 4 glycosyl hydrolase: ALB65027.1, ALB65028.1, ALB65969.1, ALB66171.1, ALB66427.1, ALB66663.1, ALB67654.1, ALB67656.1, ALB67737.1, ALB67738.1, ALB67978.1
Phosphotransferase system, EIIB, and Phosphotransferase system: ALB65969.1, ALB66427.1, ALB66663.1, ALB67656.1, ALB67978.1
Hexosaminidase activity, and Glucokinase: ALB66074.1, ALB66078.1, nagZ, nagK, nanE
N-acetylglucosamine metabolic process, and ROK family: ALB66070.1, ALB66071.1, nagA, nagB, cutC
Fructose and mannose metabolism, and Phosphoenolpyruvate-protein phosphotransferase activity: mtlD, ALB65100.1, ALB65324.1, ALB65325.1, ALB65326.1, ALB65385.1, ALB65837.1, ALB66525.1, ALB66666.1, ALB66898.1, ALB67110.1, ALB67111.1, ALB67112.1, ALB67456.1, fruK, ALB67458.1, ALB67655.1, ALB68017.1, ALB68211.1
Phosphotransferase system (PTS), and HTH domain: mtlD, ALB65100.1, ALB65324.1, ALB65325.1, ALB65326.1, ALB66525.1, ALB67456.1, fruK, ALB67458.1, ALB67655.1, ALB68017.1, ALB68211.1
Mixed, incl. Phosphofructokinase activity, and PTS system, Lactose/Cellobiose specific IIB subunit: ALB66525.1, ALB67456.1, fruK, ALB67458.1, ALB67655.1
mannose-6-phosphate isomerase activity, and PTS system fructose IIA component: ALB66666.1, ALB66898.1, ALB67110.1, ALB67111.1, ALB67112.1
Starch and sucrose metabolism: ALB65253.1, ALB65254.1, ALB65479.1, ALB65480.1, ALB65497.1, ALB66199.1, ALB66545.1, ALB68819.1, ALB66626.1, ALB67432.1, ALB68028.1, ALB68029.1, ALB68030.1, ALB68063.1, ALB68184.1, ALB68185.1, ALB68186.1
protein-N(PI)-phosphohistidine-sugar phosphotransferase activity, and Family 4 glycosyl hydrolase: ALB65253.1, ALB65254.1, ALB65497.1, ALB66545.1, ALB66626.1, ALB68028.1, ALB68029.1, ALB68030.1, ALB68184.1, ALB68185.1, ALB68186.1
protein-N(PI)-phosphohistidine-sugar phosphotransferase activity: ALB65253.1, ALB65254.1, ALB65497.1, ALB68184.1, ALB68185.1, ALB68186.1
Pentose phosphate pathway, and Glycolytic process: tpiA, ALB65097.1, deoC, deoA, deoB, gpmB, tal, ALB65647.1, ALB65755.1, ALB66085.1, gpmA, ALB66169.1, ALB66170.1, ALB66492.1, ALB66493.1, prs, zwf, ALB68862.1, pdxB, glk, tal-2, ALB67693.1, eno, rpiA, ALB68080.1, pgk, gapA, ALB68084.1, fbp, pgi, ALB68440.1, ALB68464.1, pfkA, gpmI, rbsK
Glycolytic process, and Pentose phosphate pathway: tpiA, ALB65097.1, gpmB, tal, ALB65647.1, ALB65755.1, ALB66085.1, gpmA, ALB66169.1, ALB66170.1, ALB66492.1, ALB66493.1, zwf, ALB68862.1, glk, tal-2, ALB67693.1, eno, ALB68080.1, pgk, fbp, pgi, pfkA, gpmI
Glycolytic process, and Transaldolase activity: tpiA, ALB65097.1, gpmB, tal, ALB65647.1, ALB65755.1, gpmA, ALB66493.1, ALB68862.1, tal-2, ALB67693.1, eno, ALB68080.1, pgk, fbp, pfkA, gpmI
Glycolytic process: tpiA, gpmB, ALB65647.1, ALB65755.1, gpmA, ALB66493.1, eno, ALB68080.1, pgk, gpmI
glyceraldehyde-3-phosphate dehydrogenase (NAD+) (phosphorylating) activity, and Fructose-bisphosphate aldolase activity: tpiA, ALB65755.1, ALB66493.1, ALB68080.1, pgk
Phosphoglycerate mutase activity, and Oxidoreductase activity, acting on the CH-OH group of donors, quinone or similar compound as acceptor: gpmB, ALB65647.1, gpmA, eno, gpmI
Domain present in PSD-95, Dlg, and ZO-1/2., and CDP-diacylglycerol biosynthetic process: ALB65308.1, ALB65309.1, uppS, cdsA, ALB65686.1, bamA
Mixed, incl. Transaldolase activity, and Sugar-phosphatase activity: ALB65097.1, tal, ALB68862.1, tal-2, ALB67693.1, fbp, pfkA
Mixed, incl. Glycosyl hydrolase family 1, and Streptomycin biosynthesis: ALB66085.1, ALB66169.1, ALB66170.1, ALB66492.1, zwf, glk, pgi
Mixed, incl. 5-phosphoribose 1-diphosphate metabolic process, and Pentose-phosphate shunt: deoC, deoA, deoB, prs, pdxB, rpiA, gapA, ALB68084.1, ALB68440.1, ALB68464.1, rbsK
Ribose phosphate diphosphokinase activity, and Pentose-phosphate shunt: prs, rpiA, ALB68084.1, ALB68440.1, ALB68464.1, rbsK
Disaccharide metabolic process, and Glycogen metabolic process: ALB65844.1, ALB66035.1, ALB66036.1, ALB66742.1, treF, treA, ALB67259.1, ALB67260.1, ALB68205.1, ALB68206.1, malQ, ALB68494.1, ALB68500.1, glgA, glgC, glgX, glgB, ALB68569.1, malS
Alpha-amylase domain, and Glycogen metabolic process: ALB65844.1, ALB66035.1, ALB66036.1, ALB66742.1, malQ, ALB68494.1, ALB68500.1, glgA, glgC, glgX, glgB, malS
Glycogen metabolic process, and Glycogen phosphorylase activity: malQ, ALB68500.1, glgA, glgC, glgX, glgB
Alpha-amylase domain: ALB65844.1, ALB66035.1, ALB66036.1, ALB66742.1, malS
